Organism: Chlamydomonas reinhardtii
Source: MapMan bin assignment (PLAZA 5.0)

Genes assigned to this bin (1):
- CHLRE_06g255450v5 (uncharacterized protein)

MapMan bin: Cell cycle organisation > cell cycle control > regulation > key regulator (RBR)
Identifier: 13.1.2.2
Parent bin: Cell cycle organisation > cell cycle control > regulation
